# Dnmt1
Organism: Mus musculus (translated from human by orthology)
Modification: phosphorylation
Evidence: text mining, prediction, high-throughput screens or automatic expansion of pathway diagrams; not curated as such by hand; the effect may be indirect
Protein name: DNA (cytosine-5)-methyltransferase 1

Proteins and sites reported downstream:
Dnmt1: Ser128 [REACH; PMID 28869544]; Ser140 [REACH; PMID 28869544]
Gsk3b: Ser9 [REACH; PMID 23864892]